One subsystem of AGORA2 Bartonella quintana RM 11, a genome-scale metabolic model of Bartonella quintana RM 11, version 2.01: 3 reactions and 7 genes.

- Water + O-Acylcarnitine <=> R total + L-Carnitine + proton in the cytosol. O-Acylcarnitine acylhydrolase, encoded by WP_014923801.1.
- acyl carrier protein + Acetyl-CoA <=> Acetyl-ACP + Coenzyme A in the cytosol. Acetyl Coenzyme A Acp Transacylase (EC 2.3.1.38), encoded by RM11_RS02790 and (RM11_RS02700 or RM11_RS02330 or RM11_RS02695).
- acyl carrier protein + Malonyl-CoA <=> Coenzyme A + Malonyl-[acyl-carrier protein] in the cytosol. Malonyl Coenzyme A-Acp Transacylase (EC 2.3.1.85), encoded by WP_014923944.1 or RM11_RS02315.

Subsystem: Fatty acid oxidation